Organism: Natrialba chahannaoensis JCM 10990. Proteins placed by automatic annotation (unreviewed entries).

Sub-pathway: L-glutamate from L-proline
Step 1 of 2: proline dehydrogenase (EC 1.5.5.2). Genes: C482_14951 (M0AH30)
  L-proline + a quinone = (S)-1-pyrroline-5-carboxylate + a quinol + H(+) [RHEA:23784]

Pathway: L-proline degradation into L-glutamate (amino-acid degradation) in Natrialba chahannaoensis JCM 10990.
